A KEGG organism pathway
Organism: Halolamina sp. CBA1230 (Prokaryotes > Archaea > Methanobacteriota > Halolamina)
Genes are placed on KEGG's reference pathway by orthology. The organism may not use every step.
Only part of this genome's gene assignments is listed here.

[Reactions]
O-Acetyl-L-serine + Hydrogen sulfide => L-Cysteine. O-Acetyl-L-serine + Hydrogen sulfide <=> L-Cysteine + Acetate (R00897, EC 2.5.1.47). Catalysed by cysteine synthase: B4589_003035.
Thiosulfate => Sulfite. Thiosulfate + Cyanide ion <=> Sulfite + Thiocyanate (R01931, EC 2.8.1.1). Catalysed by thiosulfate/3-mercaptopyruvate sulfurtransferase: B4589_009680.
L-Homoserine => O-Succinyl-L-homoserine. Succinyl-CoA + L-Homoserine <=> CoA + O-Succinyl-L-homoserine (R01777, EC 2.3.1.46). Catalysed by homoserine O-acetyltransferase/O-succinyltransferase: B4589_003125.
Dimethyl sulfone => Methanesulfonic acid. Dimethyl sulfone + 2 Reduced FMN + 2 Oxygen <=> Methanesulfonic acid + Formaldehyde + 2 FMN + 2 H2O (R10203, EC 1.14.14.35). Catalysed by dimethylsulfone monooxygenase: sfnG (B4589_006385).

Name of this pathway: Sulfur metabolism - Halolamina sp. CBA1230
KEGG pathway haln00920
Class: Metabolism > Energy metabolism
